16bestgem Fistulifera solaris: L-arabinose degradation IV
Organism: Fistulifera solaris
3 reactions and 4 genes.

- glycolate + NAD+ ⇌ H+ + NADH + glyoxylate in the cytosol. Glycolate:NAD+ oxidoreductase, encoded by FisN_15Lh140 and FisN_15Hh140.
- acetyl-CoA + H2O + glyoxylate → H+ + (S)-malate + CoA in the cytosol. L-Malate glyoxylate-lyase (CoA-acetylating), encoded by FisN_20Lh224 and FisN_20Hh224.
- L-Arabinofuranose ⇌ L-Arabinose in the cytosol. RXN-14809, no gene assigned.